Organism: Urechidicola croceus. Proteins placed by automatic annotation (unreviewed entries).

Member: 3-hydroxyacyl-CoA dehydrogenase (EC 1.1.1.35). Genes: LPB138_14985 (A0A1D8PBN2)
  a (3S)-3-hydroxyacyl-CoA + NAD(+) = a 3-oxoacyl-CoA + NADH + H(+) [RHEA:22432]

Pathway: fatty acid beta-oxidation (lipid metabolism) in Urechidicola croceus.
